Organism: [Actinomadura] parvosata subsp. kistnae. Proteins placed by automatic annotation (unreviewed entries).

Sub-pathway: 5-aminolevulinate from L-glutamyl-tRNA(Glu)
Step 1 of 2: glutamyl-tRNA reductase (EC 1.2.1.70). Genes: hemA (BKM31_43130, A0A1V0AAX7)
  (S)-4-amino-5-oxopentanoate + tRNA(Glu) + NADP(+) = L-glutamyl-tRNA(Glu) + NADPH + H(+) [RHEA:12344]
Step 2 of 2: glutamate-1-semialdehyde 2,1-aminomutase (EC 5.4.3.8). Genes: hemL (BKM31_43105, A0A1V0AAV3)
  (S)-4-amino-5-oxopentanoate = 5-aminolevulinate [RHEA:14265]

Sub-pathway: coproporphyrinogen-III from 5-aminolevulinate
Step 1 of 4: porphobilinogen synthase (EC 4.2.1.24). Genes: BKM31_43115 (A0A1V0AB36)
  2 5-aminolevulinate = porphobilinogen + 2 H2O + H(+) [RHEA:24064]
Step 4 of 4: uroporphyrinogen decarboxylase (EC 4.1.1.37). Genes: hemE (BKM31_01150, A0A1U9ZQS9)
  uroporphyrinogen III + 4 H(+) = coproporphyrinogen III + 4 CO2 [RHEA:19865]

Pathway: protoporphyrin-IX biosynthesis (porphyrin-containing compound metabolism) in [Actinomadura] parvosata subsp. kistnae.
